KDO(2)-lipid A biosynthesis in Idiomarina seosinensis

Class: Glycolipid biosynthesis. Proteins placed by automatic annotation (unreviewed entries).

Sub-pathway: KDO(2)-lipid A from CMP-3-deoxy-D-manno-octulosonate and lipid IV(A)
Step 3 of 4: Kdo2-lipid IVA acyltransferase (EC 2.3.1.241). Genes: lpxL (CWI81_12445, A0A432Z4G3)
  an alpha-Kdo-(2->4)-alpha-Kdo-(2->6)-lipid IVA + a fatty acyl-[ACP] = an alpha-Kdo-(2->4)-alpha-Kdo-(2->6)-(acyl)-lipid IVA + holo-[ACP] [RHEA:69396]

Not placed at a step:
Other members. Genes: acpP (CWI81_03830, A0A432ZHX8)
